Arginine and proline metabolism in Ralstonia sp 5 2 56FAA
Subsystem of AGORA2 Ralstonia sp 5 2 56FAA, a genome-scale metabolic model of Ralstonia sp 5 2 56FAA, version 2.01. It holds 21 reactions and 31 genes.

1. 5-deoxyadenosine nuclosidase (5DOAN)
   5-Deoxyadenosine + H2O → 5-deoxyribose + Adenine  (cytosol)

2. acetylornithine transaminase (ACOTA), EC 2.6.1.11
   N(2)-acetyl-L-ornithine + 2-Oxoglutarate ⇌ 2-acetamido-5-oxopentanoate + L-glutamate  (cytosol)
   Genes: HMPREF0989_RS19090

3. glutamate 5-kinase (GLU5K), EC 2.7.2.11
   ATP + L-glutamate → ADP + L-Glutamate 5-phosphate  (cytosol)
   Genes: HMPREF0989_RS20650

4. Glutamate-5-semialdehyde dehydrogenase, reversible (G5SDr), EC 1.2.1.41
   L-Glutamate 5-phosphate + H+ + NADPH ⇌ L-Glutamate 5-semialdehyde + NADP+ + phosphate  (cytosol)
   Genes: HMPREF0989_RS20215

5. ornithine transacetylase (ORNTAC), EC 2.3.1.35
   N(2)-acetyl-L-ornithine + L-glutamate ⇌ N-acetyl-L-glutamate(2-) + Ornithine  (cytosol)
   Genes: HMPREF0989_RS20725

6. acetylglutamate kinase (ACGK), EC 2.7.2.8
   N-acetyl-L-glutamate(2-) + ATP → N-acetyl-L-gamma-glutamyl phosphate(3-) + ADP  (cytosol)
   Genes: HMPREF0989_RS08155

7. ornithine transaminase (ORNTA), EC 2.6.1.13
   2-Oxoglutarate + Ornithine → L-Glutamate 5-semialdehyde + L-glutamate  (cytosol)
   Genes: HMPREF0989_RS07720

8. Adenosylmethionine Decarboxylase (ADMDC), EC 4.1.1.50
   S-Adenosyl-L-methionine + H+ → S-Adenosylmethioninamine + CO2  (cytosol)
   Genes: HMPREF0989_RS14435

9. allophanate hydrolase (ALPHNH), EC 3.5.1.54
   Allophanate + H2O + 3 H+ → 2 CO2 + 2 Ammonium  (cytosol)
   Genes: HMPREF0989_RS17780 and HMPREF0989_RS17775

10. arginine decarboxylase (ARGDC), EC 4.1.1.19
   L-arginine + H+ → agmatinium(2+) + CO2  (cytosol)
   Genes: HMPREF0989_RS18735

11. L-Erythro-4-Hydroxyglutamate:2-Oxoglutarate Aminotransferase (EHGLAT), EC 2.6.1.1
   2-Oxoglutarate + erythro-4-hydroxy-L-glutamate(1-) → 4-hydroxy-2-oxoglutarate(2-) + L-glutamate  (cytosol)
   Genes: HMPREF0989_RS01600 or HMPREF0989_RS15160 or HMPREF0989_RS08690 or HMPREF0989_RS05410 or HMPREF0989_RS03185 or HMPREF0989_RS17115 or HMPREF0989_RS04715 or HMPREF0989_RS11350

12. 2-dehydro-3-deoxy-phosphogluconate aldolase (DDPGA), EC 4.1.2.14
   4-hydroxy-2-oxoglutarate(2-) ⇌ glyoxylate + Pyruvate  (cytosol)
   Genes: HMPREF0989_RS14760 and HMPREF0989_RS14760

13. methylthioadenosine nucleosidase (MTAN), EC 3.2.2.16
   5-Methylthioadenosine + H2O → 5-Methylthio-D-ribose + Adenine  (cytosol)
   Genes: HMPREF0989_RS13295 and HMPREF0989_RS13295

14. L-ProlineNADP+ 5-oxidoreductase (P5CRyr), EC 1.5.1.2
   NADP+ + L-proline ⇌ 1-Pyrroline-5-carboxylate + 2 H+ + NADPH  (cytosol)
   Genes: HMPREF0989_RS20050

15. L-Proline,2-oxoglutarate:oxygen oxidoreductase (4-hydroxylating) (PAOOX), EC 1.14.11.2
   2-Oxoglutarate + O2 + L-proline → trans-4-hydroxy-L-proline + CO2 + Succinate  (cytosol)
   Genes: HMPREF0989_RS20625

16. Proline dehydrogenase (trans-4-Hydroxy-L-proline) (PROD3), EC 1.5.99.8
   trans-4-hydroxy-L-proline + FAD ⇌ L-1-Pyrroline-3-hydroxy-5-carboxylate + FADH2 + H+  (cytosol)
   Genes: HMPREF0989_RS09260

17. L-ProlineNAD+ 5-Oxidoreductase (PRO1x), EC 1.5.1.2, 1.5.99.8
   NAD+ + L-proline → 1-Pyrroline-5-carboxylate + 2 H+ + NADH  (cytosol)
   Genes: HMPREF0989_RS20050

18. Proline Dehydrogenase (PROD2), EC 1.5.-.-, 1.5.99.8
   FAD + L-proline → 1-Pyrroline-5-carboxylate + FADH2 + H+  (cytosol)
   Genes: HMPREF0989_RS09260

19. Spermidine acetyltransferase (SPMDAT1), EC 2.3.1.57
   Acetyl-CoA + Spermidine → N(1)-acetylspermidinium(2+) + CoA + H+  (cytosol)
   Genes: HMPREF0989_RS15120

20. Spermidine acetyltransferase (N8) (SPMDAT2), EC 2.3.1.57, 2.6.1.29
   Acetyl-CoA + Spermidine → CoA + H+ + N(8)-acetylspermidinium(2+)  (cytosol)
   Genes: HMPREF0989_RS15120

21. urease (UREA), EC 3.5.1.5
   H2O + 2 H+ + Urea → CO2 + 2 Ammonium  (cytosol)
   Genes: (HMPREF0989_RS17210 and HMPREF0989_RS17215 and HMPREF0989_RS17225) or (HMPREF0989_RS17195 and HMPREF0989_RS17230 and HMPREF0989_RS17200 and HMPREF0989_RS17205)

Genes: HMPREF0989_RS08155, HMPREF0989_RS19090, HMPREF0989_RS14435, HMPREF0989_RS17780, HMPREF0989_RS17775, HMPREF0989_RS18735, HMPREF0989_RS14760, HMPREF0989_RS01600, HMPREF0989_RS15160, HMPREF0989_RS08690, HMPREF0989_RS05410, HMPREF0989_RS03185, HMPREF0989_RS17115, HMPREF0989_RS04715, HMPREF0989_RS11350, HMPREF0989_RS20215, HMPREF0989_RS20650, HMPREF0989_RS13295, HMPREF0989_RS07720, HMPREF0989_RS20725, HMPREF0989_RS20050, HMPREF0989_RS20625, HMPREF0989_RS09260, HMPREF0989_RS15120, HMPREF0989_RS17210, HMPREF0989_RS17215, HMPREF0989_RS17225, HMPREF0989_RS17195, HMPREF0989_RS17230, HMPREF0989_RS17200, HMPREF0989_RS17205